L-arginine degradation via AST pathway in Brevundimonas abyssalis TAR-001

Class: Amino-acid degradation. Proteins placed by automatic annotation (unreviewed entries).

Sub-pathway: L-glutamate and succinate from L-arginine
Step 2 of 5: N-succinylarginine dihydrolase (EC 3.5.3.23). Genes: astB (MBEBAB_1383, A0A8E0KJC9)
  N(2)-succinyl-L-arginine + 2 H2O + 2 H(+) = N(2)-succinyl-L-ornithine + 2 NH4(+) + CO2 [RHEA:19533]
